# Protein homeostasis > ubiquitin-proteasome system > ubiquitin-fold protein deconjugation > ubiquitin deconjugation > UCH deubiquitinase activities

Organism: Vaccinium macrocarpon
Source: MapMan bin assignment (PLAZA 5.0)

Protein homeostasis > ubiquitin-proteasome system > ubiquitin-fold protein deconjugation > ubiquitin deconjugation > UCH deubiquitinase activities > deubiquitinase (UCH1/2) (1):
vmacro02855

Protein homeostasis > ubiquitin-proteasome system > ubiquitin-fold protein deconjugation > ubiquitin deconjugation > UCH deubiquitinase activities > deubiquitinase (UCH3) (2):
- vmacro00024
- vmacro00025

Identifier: 19.2.3.1.3
Parent bin: Protein homeostasis > ubiquitin-proteasome system > ubiquitin-fold protein deconjugation > ubiquitin deconjugation
Child terms with annotated genes: Protein homeostasis > ubiquitin-proteasome system > ubiquitin-fold protein deconjugation > ubiquitin deconjugation > UCH deubiquitinase activities > deubiquitinase (UCH1/2) (1); Protein homeostasis > ubiquitin-proteasome system > ubiquitin-fold protein deconjugation > ubiquitin deconjugation > UCH deubiquitinase activities > deubiquitinase (UCH3) (2)
